# Cell cycle organisation > mitosis and meiosis > meiotic recombination > DNA strand exchange > RAD51c-XRCC3 accessory DSB repair heterodimer > component XRCC3

Organism: Saccharum spontaneum
Source: MapMan bin assignment (PLAZA 5.0)

Genes assigned to this bin (2):
- Sspon.04G0011020-1A
- Sspon.04G0011020-2B

Identifier: 13.3.5.4.3.2
Parent bin: Cell cycle organisation > mitosis and meiosis > meiotic recombination > DNA strand exchange > RAD51c-XRCC3 accessory DSB repair heterodimer
